NAD(+) biosynthesis in Aurantimonas endophytica

Class: Cofactor biosynthesis. Proteins placed by automatic annotation (unreviewed entries).

Sub-pathway: iminoaspartate from L-aspartate (dehydrogenase route)
Step 1 of 1: aspartate dehydrogenase (EC 1.4.1.21). Genes: nadX (GGR03_002161, A0A7W6HDD2)
  L-aspartate + NAD(+) + H2O = oxaloacetate + NH4(+) + NADH + H(+) [RHEA:11788]
  L-aspartate + NADP(+) + H2O = oxaloacetate + NH4(+) + NADPH + H(+) [RHEA:11784]

Sub-pathway: nicotinate D-ribonucleotide from nicotinate
Step 1 of 1: nicotinate phosphoribosyltransferase (EC 6.3.4.21). Genes: pncB (GGR03_002460, A0A7W6MPY5)
  5-phospho-alpha-D-ribose 1-diphosphate + nicotinate + ATP + H2O = nicotinate beta-D-ribonucleotide + ADP + phosphate + diphosphate [RHEA:36163]

Sub-pathway: deamido-NAD(+) from nicotinate D-ribonucleotide
Step 1 of 1: nicotinate-nucleotide adenylyltransferase (EC 2.7.7.18). Genes: nadD (GGR03_002585, A0A7W6HE16)
  nicotinate beta-D-ribonucleotide + ATP + H(+) = deamido-NAD(+) + diphosphate [RHEA:22860]

Sub-pathway: NAD(+) from deamido-NAD(+) (L-Gln route)
Step 1 of 1: NAD(+) synthase (glutamine-hydrolyzing) (EC 6.3.5.1). Genes: nadE (GGR03_000886, A0A7W6HAW8)
  deamido-NAD(+) + L-glutamine + ATP + H2O = L-glutamate + AMP + diphosphate + NAD(+) + H(+) [RHEA:24384]

Sub-pathway: NAD(+) from deamido-NAD(+) (ammonia route)
Step 1 of 1: NAD(+) synthase (EC 6.3.1.5). Genes: GGR03_003788 (A0A7W6HGW1)
  deamido-NAD(+) + NH4(+) + ATP = AMP + diphosphate + NAD(+) + H(+) [RHEA:21188]
